Organism: Dioscorea dumetorum
Source: MapMan bin assignment (PLAZA 5.0)

Ornithine aminotransferase (2):
DDU565G0173, DDU221G0018

MapMan bin: Amino acid metabolism > biosynthesis > glutamate family > glutamate-derived amino acids > proline > alternative pathway
Identifier: 4.1.1.1.4.2
Parent bin: Amino acid metabolism > biosynthesis > glutamate family > glutamate-derived amino acids > proline
Child terms with annotated genes: Amino acid metabolism > biosynthesis > glutamate family > glutamate-derived amino acids > proline > alternative pathway > ornithine aminotransferase (2)
